DUMP biosynthesis in Brassica rapa

Class: Pyrimidine metabolism. Proteins placed by automatic annotation (unreviewed entries).

Sub-pathway: dUMP from dCTP (dUTP route)
Step 2 of 2: dUTP diphosphatase (EC 3.6.1.23). Genes: BRAPAZ1V2_A06P21660.2 (A0A3P5Z0N0)
  dUTP + H2O = dUMP + diphosphate + H(+) [RHEA:10248]
